[NiFe] hydrogenase maturation in Thioalkalivibrio paradoxus ARh 1

Class: Protein modification. Proteins placed by automatic annotation (unreviewed entries).

Member. Genes: THITH_06805 (W0DL71)
  C-terminal L-cysteinyl-[HypE protein] + carbamoyl phosphate + ATP + H2O = C-terminal S-carboxamide-L-cysteinyl-[HypE protein] + AMP + phosphate + diphosphate + H(+) [RHEA:55636]
